Pathway: Ribosome - Tenacibaculum ovolyticum
KEGG pathway tov03010
Organism: Tenacibaculum ovolyticum (Prokaryotes > Bacteria > Bacteroidota > Tenacibaculum)
The steps and any description are KEGG's general ones. This genome's genes are matched to them by orthology.
Class: Genetic Information Processing > Translation

## Genes
* rpsA (PG911_09440): 30S ribosomal protein S1 [K02945]
* rpsB (PG911_02300): 30S ribosomal protein S2 [K02967]
* rpsC (PG911_04465): 30S ribosomal protein S3 [K02982]
* rpsD (PG911_04560): 30S ribosomal protein S4 [K02986]
* rpsE (PG911_04520): 30S ribosomal protein S5 [K02988]
* rpsF (PG911_13130): 30S ribosomal protein S6 [K02990]
* rpsG (PG911_04420): 30S ribosomal protein S7 [K02992]
* rpsH (PG911_04505): 30S ribosomal protein S8 [K02994]
* rpsI (PG911_02305): 30S ribosomal protein S9 [K02996]
* rpsJ (PG911_04430): 30S ribosomal protein S10 [K02946]
* rpsK (PG911_04555): 30S ribosomal protein S11 [K02948]
* rpsL (PG911_04415): 30S ribosomal protein S12 [K02950]
* rpsM (PG911_04550): 30S ribosomal protein S13 [K02952]
* rpsN (PG911_04500): 30S ribosomal protein S14 [K02954]
* rpsO (PG911_15710): 30S ribosomal protein S15 [K02956]
* PG911_16820: 30S ribosomal protein S16 [K02959]
* rpsQ (PG911_04480): 30S ribosomal protein S17 [K02961]
* rpsR (PG911_13125): 30S ribosomal protein S18 [K02963]
* rpsS (PG911_04455): 30S ribosomal protein S19 [K02965]
* rpsT (PG911_03150): 30S ribosomal protein S20 [K02968]
* rpsU (PG911_14830): 30S ribosomal protein S21 [K02970]
* rplA (PG911_14770): 50S ribosomal protein L1 [K02863]
* rplB (PG911_04450): 50S ribosomal protein L2 [K02886]
* rplC (PG911_04435): 50S ribosomal protein L3 [K02906]
* rplD (PG911_04440): 50S ribosomal protein L4 [K02926]
* rplE (PG911_04495): 50S ribosomal protein L5 [K02931]
* rplF (PG911_04510): 50S ribosomal protein L6 [K02933]
* rplL (PG911_14760): 50S ribosomal protein L7/L12 [K02935]
* rplI (PG911_13120): 50S ribosomal protein L9 [K02939]
* rplJ (PG911_14765): 50S ribosomal protein L10 [K02864]
* rplK (PG911_14775): 50S ribosomal protein L11 [K02867]
* rplM (PG911_02310): 50S ribosomal protein L13 [K02871]
* rplN (PG911_04485): 50S ribosomal protein L14 [K02874]
* rplO (PG911_04530): 50S ribosomal protein L15 [K02876]
* rplP (PG911_04470): 50S ribosomal protein L16 [K02878]
* rplQ (PG911_04570): 50S ribosomal protein L17 [K02879]
* rplR (PG911_04515): 50S ribosomal protein L18 [K02881]
* rplS (PG911_11205): 50S ribosomal protein L19 [K02884]
* rplU (PG911_00740): 50S ribosomal protein L21 [K02888]
* rplV (PG911_04460): 50S ribosomal protein L22 [K02890]
* rplW (PG911_04445): 50S ribosomal protein L23 [K02892]
* rplX (PG911_04490): 50S ribosomal protein L24 [K02895]
* PG911_00455: 50S ribosomal protein L25/general stress protein Ctc [K02897]
* rpmA (PG911_00745): 50S ribosomal protein L27 [K02899]
* rpmB (PG911_04880): 50S ribosomal protein L28 [K02902]
* rpmC (PG911_04475): 50S ribosomal protein L29 [K02904]
* rpmD (PG911_04525): 50S ribosomal protein L30 [K02907]
* PG911_04805: type B 50S ribosomal protein L31 [K02909]
* rpmF (PG911_01945): 50S ribosomal protein L32 [K02911]
* rpmG (PG911_04885): 50S ribosomal protein L33 [K02913]
* rpmH (PG911_06555): 50S ribosomal protein L34 [K02914]
* rpmI (PG911_16415): 50S ribosomal protein L35 [K02916]
* ykgO (PG911_04545): type B 50S ribosomal protein L36 [K02919]
* PG911_04900: 16S ribosomal RNA [K01977]
* PG911_04925: 16S ribosomal RNA [K01977]
* PG911_16385: 23S ribosomal RNA [K01980]
* PG911_04915: 23S ribosomal RNA [K01980]
* rrf (PG911_04920): 5S ribosomal RNA [K01985]
